Organism: Neisseria flavescens NRL30031/H210. Proteins placed by automatic annotation (unreviewed entries).

Other members. Genes: NEIFLAOT_02285 (C0EQP1)

Pathway: molybdopterin biosynthesis (cofactor biosynthesis) in Neisseria flavescens NRL30031/H210.
